Organism: Neodrepanis coruscans. Proteins placed by automatic annotation (unreviewed entries).

Sub-pathway: coproporphyrinogen-III from 5-aminolevulinate
Step 1 of 4: porphobilinogen synthase (EC 4.2.1.24). Genes: Alad_0 (NEOCOR_R06403, A0A7L2RTR4), Alad_1 (NEOCOR_R05918, A0A7L2RYZ3)
  2 5-aminolevulinate = porphobilinogen + 2 H2O + H(+) [RHEA:24064]
Step 2 of 4: hydroxymethylbilane synthase (EC 2.5.1.61). Genes: Hmbs (NEOCOR_R04482, A0A7L2RFI0)
  4 porphobilinogen + H2O = hydroxymethylbilane + 4 NH4(+) [RHEA:13185]

Sub-pathway: protoporphyrinogen-IX from coproporphyrinogen-III (O2 route)
Step 1 of 1: coproporphyrinogen oxidase (EC 1.3.3.3). Genes: Cpox (NEOCOR_R01563, A0A7L2RPK3)
  coproporphyrinogen III + O2 + 2 H(+) = protoporphyrinogen IX + 2 CO2 + 2 H2O [RHEA:18257]

Pathway: protoporphyrin-IX biosynthesis (porphyrin-containing compound metabolism) in Neodrepanis coruscans.
